# Aminobenzoate degradation - Corynebacterium tuberculostearicum
KEGG pathway ctub00627
Organism: Corynebacterium tuberculostearicum (Prokaryotes > Bacteria > Actinomycetota > Corynebacterium)
The steps and any description are KEGG's general ones. This genome's genes are matched to them by orthology.
Class: Metabolism > Xenobiotics biodegradation and metabolism

Reactions:
  Benzoyl phosphate => Benzoate. Benzoyl phosphate + H2O <=> Benzoate + Orthophosphate (R01421, EC 3.6.1.7). Catalysed by acylphosphatase: I6I74_00990.
  Benzamide => Benzoate. Benzamide + H2O <=> Benzoate + Ammonia (R05590, EC 3.5.1.4). Catalysed by amidase: I6I74_04545.
